Organism: Crossiella cryophila. Proteins placed by automatic annotation (unreviewed entries).

Sub-pathway: IMP from hypoxanthine
Step 1 of 1: hypoxanthine phosphoribosyltransferase (EC 2.4.2.8). Genes: HNR67_001420 (A0A7W7C6C7)
  GMP + diphosphate = guanine + 5-phospho-alpha-D-ribose 1-diphosphate [RHEA:25424]
  IMP + diphosphate = hypoxanthine + 5-phospho-alpha-D-ribose 1-diphosphate [RHEA:17973]

Pathway: IMP biosynthesis via salvage pathway (purine metabolism) in Crossiella cryophila.
